One subsystem of EMBL GEMs Clostridium bornimense type strain M2 40, a genome-scale metabolic model of Clostridium bornimense type strain M2 40: 11 reactions and 13 genes.
The model file names no subsystems; reactions are grouped by the subsystem or pathway that their identifiers have in BiGG, VMH, KEGG or MetaCyc, so a group may be only a fragment of its pathway.

- Allantoate + H2O ⇌ (-)-Ureidoglycolate + Urea in the cytosol. Allantoate amidinohydrolase  reversible (EC 3.5.3.4), no gene assigned.
- ATP + Alpha-D-Ribose 5-phosphate ⇌ AMP + H+ + 5-Phospho-alpha-D-ribose 1-diphosphate in the cytosol. Phosphoribosylpyrophosphate synthetase (EC 2.7.6.1), encoded by WP_044036660.1 or WP_044038649.1 or WP_044039457.1.
- ATP + 5-Phospho-alpha-D-ribose 1-diphosphate → Diphosphate + 1-(5-Phosphoribosyl)-ATP in the cytosol. ATP phosphoribosyltransferase (EC 2.4.2.17), encoded by WP_044038506.1.
- H2O + 1-(5-Phosphoribosyl)-ATP → H+ + Diphosphate + 1-(5-Phosphoribosyl)-AMP in the cytosol. Phosphoribosyl-ATP pyrophosphatase (EC 3.6.1.31), encoded by WP_044038492.1.
- H2O + 1-(5-Phosphoribosyl)-AMP → 1-(5-Phosphoribosyl)-5-[(5-phosphoribosylamino)methylideneamino]imidazole-4-carboxamide in the cytosol. Phosphoribosyl-AMP cyclohydrolase (EC 3.5.4.19), encoded by WP_044038494.1.
- 1-(5-Phosphoribosyl)-5-[(5-phosphoribosylamino)methylideneamino]imidazole-4-carboxamide ⇌ 5-[(5-phospho-1-deoxyribulos-1-ylamino)methylideneamino]-1-(5-phosphoribosyl)imidazole-4-carboxamide in the cytosol. 1-(5-phosphoribosyl)-5-[(5-phosphoribosylamino)methylideneamino)imidazole-4-carboxamide isomerase (EC 5.3.1.16), encoded by WP_044038498.1.
- L-Glutamine + 5-[(5-phospho-1-deoxyribulos-1-ylamino)methylideneamino]-1-(5-phosphoribosyl)imidazole-4-carboxamide → 5-Amino-1-(5-Phospho-D-ribosyl)imidazole-4-carboxamide + D-erythro-1-(Imidazol-4-yl)glycerol 3-phosphate + L-Glutamate + H+ in the cytosol. Imidazole-glycerol-3-phosphate synthase (EC 4.1.3.-), encoded by WP_044038496.1 and WP_044038500.1.
- D-erythro-1-(Imidazol-4-yl)glycerol 3-phosphate → H2O + 3-(Imidazol-4-yl)-2-oxopropyl phosphate in the cytosol. Imidazoleglycerol-phosphate dehydratase (EC 4.2.1.19), encoded by WP_084485402.1.
- L-Glutamate + 3-(Imidazol-4-yl)-2-oxopropyl phosphate → 2-Oxoglutarate + L-Histidinol phosphate in the cytosol. Histidinol-phosphate transaminase (EC 2.6.1.9), encoded by WP_044036124.1.
- H2O + L-Histidinol phosphate → L-Histidinol + Phosphate in the cytosol. Histidinol-phosphatase (EC 3.1.3.15), encoded by WP_044039468.1.
- H2O + L-Histidinol + 2 NAD+ → 3 H+ + L-Histidine + 2 NADH in the cytosol. Histidinol dehydrogenase (EC 1.1.1.23), encoded by WP_044038504.1.

Subsystem: Histidine metabolism